Molybdopterin biosynthesis in Alteromonas aestuariivivens

Class: Cofactor biosynthesis. Proteins placed by automatic annotation (unreviewed entries).

Member: molybdopterin synthase (EC 2.8.1.12). Genes: DXV75_13715 (A0A3D8M4A0)
  2 [molybdopterin-synthase sulfur-carrier protein]-C-terminal-Gly-aminoethanethioate + cyclic pyranopterin phosphate + H2O = molybdopterin + 2 [molybdopterin-synthase sulfur-carrier protein]-C-terminal Gly-Gly + 2 H(+) [RHEA:26333]
Member: molybdopterin molybdotransferase (EC 2.10.1.1). Genes: DXV75_04680 (A0A3D8MAM1)
  adenylyl-molybdopterin + molybdate = Mo-molybdopterin + AMP + H(+) [RHEA:35047]
Member: GTP 3',8-cyclase (EC 4.1.99.22). Genes: DXV75_14710 (A0A3D8M3P9)
  GTP + AH2 + S-adenosyl-L-methionine = (8S)-3',8-cyclo-7,8-dihydroguanosine 5'-triphosphate + 5'-deoxyadenosine + L-methionine + A + H(+) [RHEA:49576]
Member: cyclic pyranopterin monophosphate synthase (EC 4.6.1.17). Genes: moaC (DXV75_13705, A0A3D8M4L9)
  (8S)-3',8-cyclo-7,8-dihydroguanosine 5'-triphosphate = cyclic pyranopterin phosphate + diphosphate [RHEA:49580]
Other members. Genes: moaB (DXV75_13700, A0A3D8M403)
